tRNA modification in Maribacter cobaltidurans B1

Genome GCF_002269385.1 (Bacteroidota); 36 of 67 orthologous groups present.

- DusA, tRNA-dihydrouridine synthase (COG0042; EC 1.3.1.91): CJ263_RS08555 (WP_094996885.1, 332 aa)
  (1) 5,6-dihydrouridine(20) in tRNA + NADP(+) = uridine(20) in tRNA + NADPH + H(+). (2) 5,6-dihydrouridine(20) in tRNA + NAD(+) = uridine(20) in tRNA + NADH + H(+)
- MiaA, tRNA A37 N6-isopentenylltransferase MiaA (COG0324; EC 2.5.1.75): CJ263_RS18220 (WP_094998580.1, 308 aa)
  adenosine(37) in tRNA + dimethylallyl diphosphate = N(6)-dimethylallyladenosine(37) in tRNA + diphosphate
- MiaB, tRNA A37 methylthiotransferase MiaB (COG0621; EC 2.8.4.3): CJ263_RS10880 (WP_094997296.1, 481 aa), CJ263_RS14670 (WP_094999265.1, 433 aa), CJ263_RS17630 (WP_094998477.1, 442 aa)
  N(6)-dimethylallyladenosine(37) in tRNA + (sulfur carrier)-SH + AH2 + 2 S-adenosyl-L-methionine = 2-methylsulfanyl-N(6)-dimethylallyladenosine(37) in tRNA + (sulfur carrier)-H + 5'-deoxyadenosine + L-methionine + A + S-adenosyl-L-homocysteine + 2 H(+)
- MiaE, tRNA isopentenyl-2-thiomethyl-A37 hydroxylase MiaE (COG4445): CJ263_RS15055 (WP_094999269.1, 193 aa)
- TsaB, tRNA A37 threonylcarbamoyladenosine modification protein TsaB (COG1214): CJ263_RS04090 (WP_094996095.1, 223 aa)
- TsaC, tRNA A37 threonylcarbamoyladenosine synthetase subunit TsaC/SUA5/YrdC (COG0009; EC 2.7.7.87): CJ263_RS01940 (WP_094995716.1, 186 aa), CJ263_RS05995 (WP_094996429.1, 318 aa), CJ263_RS20610 (WP_094998992.1, 206 aa)
  L-threonine + hydrogencarbonate + ATP = L-threonylcarbamoyladenylate + diphosphate + H2O
- TsaD, tRNA A37 threonylcarbamoyltransferase TsaD (COG0533; EC 2.3.1.234): CJ263_RS00705 (WP_094999044.1, 342 aa)
  L-threonylcarbamoyladenylate + adenosine(37) in tRNA = N(6)-L-threonylcarbamoyladenosine(37) in tRNA + AMP + H(+)
- TsaE, tRNA A37 threonylcarbamoyladenosine biosynthesis protein TsaE (COG0802): CJ263_RS18925 (WP_094998697.1, 136 aa)
- TrmB, tRNA G46 N7-methylase TrmB (COG0220; EC 2.1.1.33): CJ263_RS10105 (WP_094997152.1, 222 aa)
  guanosine(46) in tRNA + S-adenosyl-L-methionine = N(7)-methylguanosine(46) in tRNA + S-adenosyl-L-homocysteine
- TrmD, tRNA G37 N-methylase TrmD (COG0336; EC 2.1.1.228): CJ263_RS17940 (WP_094998529.1, 224 aa)
  guanosine(37) in tRNA + S-adenosyl-L-methionine = N(1)-methylguanosine(37) in tRNA + S-adenosyl-L-homocysteine + H(+)
- MnmA, tRNA U34 2-thiouridine synthase MnmA/TrmU, contains the PP-loop ATPase domain (COG0482; EC 2.8.1.13): CJ263_RS14765 (WP_094997984.1, 396 aa)
  S-sulfanyl-L-cysteinyl-[protein] + uridine(34) in tRNA + AH2 + ATP = 2-thiouridine(34) in tRNA + L-cysteinyl-[protein] + A + AMP + diphosphate + H(+)
- MnmC, tRNA U34 5-methylaminomethyl-2-thiouridine-forming methyltransferase MnmC (COG4121; EC 2.1.1.61): CJ263_RS02255 (WP_094995772.1, 221 aa)
  5-aminomethyl-2-thiouridine(34) in tRNA + S-adenosyl-L-methionine = 5-methylaminomethyl-2-thiouridine(34) in tRNA + S-adenosyl-L-homocysteine + H(+)
- MnmE, tRNA U34 5-carboxymethylaminomethyl modifying GTPase MnmE/TrmE (COG0486): CJ263_RS00505 (WP_094995465.1, 468 aa)
- MnmG, tRNA U34 5-carboxymethylaminomethyl modifying enzyme MnmG/GidA (COG0445): CJ263_RS08335 (WP_094996845.1, 622 aa)
- PcnB, tRNA nucleotidyltransferase/poly(A) polymerase (COG0617; EC 2.7.7.72): CJ263_RS01945 (WP_094995717.1, 472 aa)
  a tRNA precursor + 2 CTP + ATP = a tRNA with a 3' CCA end + 3 diphosphate
- QueA, S-adenosylmethionine:tRNA-ribosyltransferase-isomerase (queuine synthetase) (COG0809; EC 2.4.99.17): CJ263_RS13395 (WP_094999249.1, 350 aa)
  7-aminomethyl-7-carbaguanosine(34) in tRNA + S-adenosyl-L-methionine = epoxyqueuosine(34) in tRNA + adenine + L-methionine + 2 H(+)
- QueD, 6-pyruvoyl-tetrahydropterin synthase (COG0720; EC 4.1.2.50): CJ263_RS08860 (WP_094996937.1, 149 aa), CJ263_RS14445 (WP_094997926.1, 135 aa)
  7,8-dihydroneopterin 3'-triphosphate + H2O = 6-carboxy-5,6,7,8-tetrahydropterin + triphosphate + acetaldehyde + 2 H(+)
- QueE, 7-carboxy-7-deazaguanine synthase NrdG/QueE (COG0602; EC:4.3.99.3): CJ263_RS03310 (WP_094995957.1, 210 aa)
  6-carboxy-5,6,7,8-tetrahydropterin + H(+) = 7-carboxy-7-carbaguanine + NH4(+)
- QueG, Epoxyqueuosine reductase QueG (queuosine biosynthesis) (COG1600; EC 1.17.99.6): CJ263_RS04210 (WP_094999099.1, 309 aa)
  epoxyqueuosine(34) in tRNA + AH2 = queuosine(34) in tRNA + A + H2O
- SpoU, tRNA G18 (ribose-2'-O)-methylase SpoU (COG0566; EC 2.1.1.34): CJ263_RS01005 (WP_094995558.1, 267 aa), CJ263_RS03670 (WP_094996020.1, 246 aa), CJ263_RS03945 (WP_094996073.1, 176 aa), CJ263_RS13740 (WP_094997799.1, 241 aa), CJ263_RS17780 (WP_094998504.1, 218 aa)
  guanosine(18) in tRNA + S-adenosyl-L-methionine = 2'-O-methylguanosine(18) in tRNA + S-adenosyl-L-homocysteine + H(+)
- TadA, tRNA(Arg) A34 adenosine deaminase TadA (COG0590; EC 3.5.4.33): CJ263_RS07100 (WP_094996627.1, 147 aa)
  adenosine(34) in tRNA + H2O + H(+) = inosine(34) in tRNA + NH4(+)
- RluF, tRNA(Tyr)-35 pseudouridylate synthase RluF (COG1187): CJ263_RS01570 (WP_094995654.1, 245 aa), CJ263_RS10455 (WP_094997216.1, 280 aa), CJ263_RS19410 (WP_229702451.1, 190 aa)
- Tgt, Queuine/archaeosine tRNA-ribosyltransferase (COG0343; EC 2.4.2.29): CJ263_RS01300 (WP_094999053.1, 376 aa)
  7-aminomethyl-7-carbaguanine + guanosine(34) in tRNA = 7-aminomethyl-7-carbaguanosine(34) in tRNA + guanine
- TilS, tRNA(Ile)-lysidine synthase TilS/MesJ or tRNA-C32 2-thiocytidine synthase TtcA (COG0037; EC 6.3.4.19;EC 2.8.1.-): CJ263_RS20790 (WP_094999026.1, 434 aa)
  cytidine(34) in tRNA(Ile2) + L-lysine + ATP = lysidine(34) in tRNA(Ile2) + AMP + diphosphate + H(+)
- Trm4, tRNA-C34 or C48 C5-methylase Trm4/Trm9 (COG0144; EC:2.1.1.229;EC 2.1.1.-): CJ263_RS17575 (WP_094998467.1, 407 aa)
  5-(carboxymethyl)uridine(34) in tRNA + S-adenosyl-L-methionine = 5-(2-methoxy-2-oxoethyl)uridine(34) in tRNA + S-adenosyl-L-homocysteine
- TrmA, tRNA/tmRNA/rRNA uracil-C5-methylase, TrmA/RlmC/RlmD family (COG2265; EC 2.1.1.35;EC 2.1.1.189;EC 2.1.1.190): CJ263_RS00725 (WP_094995506.1, 395 aa), CJ263_RS01165 (WP_094995586.1, 470 aa)
  uridine(54) in tRNA + S-adenosyl-L-methionine = 5-methyluridine(54) in tRNA + S-adenosyl-L-homocysteine + H(+); uridine(747) in 23S rRNA + S-adenosyl-L-methionine = 5-methyluridine(747) in 23S rRNA + S-adenosyl-L-homocysteine + H(+); uridine(1939) in 23S rRNA + S-adenosyl-L-methionine = 5-methyluridine(1939) in 23S rRNA + S-adenosyl-L-homocysteine + H(+)
- Dcm, tRNA-C38 C5-methylase DNMT2/TRDMT1 (COG0270; EC 2.1.1.204): CJ263_RS08420 (WP_094996860.1, 408 aa), CJ263_RS08700 (WP_094996909.1, 452 aa), CJ263_RS19550 (WP_094998816.1, 349 aa)
  cytidine(38) in tRNA + S-adenosyl-L-methionine = 5-methylcytidine(38) in tRNA + S-adenosyl-L-homocysteine + H(+)
- CmoB, tRNA-U34 carboxymethyltransferase CmoB (COG0500; EC 2.5.1.-): CJ263_RS17465 (WP_094998449.1, 220 aa)
- CmoM, tRNA-U34 5-carboxymethoxyuridine methylase CmoM (COG2227; EC:2.1.1.-): CJ263_RS03300 (WP_094995956.1, 237 aa), CJ263_RS07360 (WP_094996676.1, 215 aa), CJ263_RS08340 (WP_094996846.1, 276 aa), CJ263_RS16680 (WP_094998306.1, 198 aa), CJ263_RS17400 (WP_094998437.1, 196 aa), CJ263_RS18630 (WP_094998655.1, 234 aa)
- TapT, tRNA-U47 aminocarboxypropyltransferase TapT (COG1187; EC:2.5.1.25): CJ263_RS01570 (WP_094995654.1, 245 aa), CJ263_RS10455 (WP_094997216.1, 280 aa), CJ263_RS19410 (WP_229702451.1, 190 aa)
  a uridine in tRNA + S-adenosyl-L-methionine = a 3-[(3S)-3-amino-3-carboxypropyl]uridine in tRNA + S-methyl-5'-thioadenosine + H(+)
- TrmL, tRNA(Leu) C34 or U34 (ribose-2'-O)-methylase TrmL, contains SPOUT domain (COG0219; EC 2.1.1.207): CJ263_RS13695 (WP_094997791.1, 150 aa)
  (1) cytidine(34) in tRNA + S-adenosyl-L-methionine = 2'-O-methylcytidine(34) in tRNA + S-adenosyl-L-homocysteine + H(+). (2) 5-carboxymethylaminomethyluridine(34) in tRNA(Leu) + S-adenosyl-L-methionine = 5-carboxymethylaminomethyl-2'-O-methyluridine(34) in tRNA(Leu) + S-adenosyl-L-homocysteine + H(+)
- TrmN6, tRNA1(Val) A37 N6-methylase TrmN6 (COG4123; EC 2.1.1.223): CJ263_RS05330 (WP_094996306.1, 237 aa), CJ263_RS12395 (WP_094997564.1, 1671 aa)
  adenosine(37) in tRNA1(Val) + S-adenosyl-L-methionine = N(6)-methyladenosine(37) in tRNA1(Val) + S-adenosyl-L-homocysteine + H(+)
- TrmR, tRNA 5-hydroxyU34 O-methylase TrmR/YrrM (COG4122; EC 2.1.1.-): CJ263_RS13915 (WP_094997833.1, 213 aa), CJ263_RS20720 (WP_094999012.1, 193 aa)
- Trm14, tRNA-G6 N2-methylase Trm14 (COG0116; EC 2.1.1.256): CJ263_RS01185 (WP_094995589.1, 385 aa)
  guanosine(6) in tRNA + S-adenosyl-L-methionine = N(2)-methylguanosine(6) in tRNA + S-adenosyl-L-homocysteine + H(+)
- TruA, tRNA-U38,U39,U40 pseudouridine synthase TruA (COG0101; EC 5.4.99.12): CJ263_RS02765 (WP_094995865.1, 249 aa), CJ263_RS19205 (WP_094998752.1, 261 aa)
  uridine(38/39/40) in tRNA = pseudouridine(38/39/40) in tRNA
- TruB, tRNA-U55 pseudouridine synthase TruB (COG0130; EC 5.4.99.25): CJ263_RS09945 (WP_094997122.1, 233 aa)
  uridine(55) in tRNA = pseudouridine(55) in tRNA
Not found in this genome: TcdA (COG1179), Bud32 (COG3642), Pcc1 (COG2892), Trm11 (COG1041), QueC (COG0603), QueFC (COG0780), CCA1 (COG1746), Cgi121 (COG1617), Gcd14 (COG2519), Pus10 (COG1258), SEN2 (COG1676), SelU (COG2603), Tan1 (COG1818), Thg1 (COG4021), TiaS (COG1571), TmcA (COG1444), TmcAL (COG1323), Trl1 (COG5324), Trm5 (COG2520), Trm7 (COG0293), TrmFO (COG1206), TrmJ (COG0565), TrmK (COG2384), TrmO (COG1720), TrmY (COG1901), Trm1 (COG1867), Trm10 (COG2419), TruD (COG0585), Tyw1 (COG0731), Tyw3 (COG1590),  (COG2117)
